# Candidatus Williamhamiltonella defendens AS3

Carbohydrate-active enzymes of this genome, by CAZy family (locus or protein name [GenBank protein]).
Taxonomy ID: 138072
Lineage: cellular organisms; Bacteria; Pseudomonadati; Pseudomonadota; Gammaproteobacteria; Enterobacterales; Enterobacteriaceae; Enterobacteriaceae incertae sedis; ant, tsetse, mealybug, aphid, etc. endosymbionts; aphid secondary symbionts; Candidatus Williamhamiltonella
Glycoside Hydrolases (GH) in 12 proteins; GlycosylTransferases (GT) in 18 proteins; Carbohydrate Esterases (CE) in 1 proteins; Carbohydrate-Binding Modules (CBM) in 4 proteins

GH3
  BJP42_08905 [ATW32744.1]
GH23
  BJP42_01380 [ATW31185.1]
GH23+CBM50
  BJP42_09335 (MltD) [ATW32452.1]
GH24
  BJP42_06880 [ATW32054.1]
  BJP42_07225 [ATW32109.1]
  BJP42_01155 [ATW31145.1]
  BJP42_07465 (fragment) [ATW32147.1]
  BJP42_07400 [ATW32136.1]
GHnc
  BJP42_08235 [ATW32269.1]
  BJP42_10885 [ATW32886.1]
  BJP42_05285 [ATW32677.1]
  BJP42_10730 [ATW32858.1]
GT2
  BJP42_00890 [ATW31101.1]
  BJP42_02900 [ATW31435.1]
  BJP42_08615 [ATW32328.1]
  BJP42_00915 [ATW31103.1]
  BJP42_01230 [ATW31159.1]
GT4
  BJP42_00955 [ATW31110.1]
GT9
  BJP42_02200 [ATW32636.1]
  BJP42_01765 [ATW31253.1]
  BJP42_02205 [ATW31314.1]
GT19
  BJP42_05830 [ATW31886.1]
GT28
  BJP42_03015 [ATW31457.1]
GT30
  BJP42_02905 [ATW31436.1]
GT51
  BJP42_08585 [ATW32322.1]
GT83
  BJP42_08600 [ATW32325.1]
GT119
  BJP42_03010 [ATW31456.1]
  BJP42_03575 [ATW31546.1]
GT121
  BJP42_09075 [ATW32409.1]
GTnc
  BJP42_10045 [ATW32567.1]
CE11
  BJP42_03045 [ATW31463.1]
CBM50
  BJP42_07525 [ATW32724.1]
  BJP42_03645 [ATW31558.1]
  BJP42_01640 [ATW31232.1]